Nitrogen metabolism in Talaromyces pinophilus

Class: Energy metabolism. Proteins placed by automatic annotation (unreviewed entries).

Member: glutamate synthase (NADH) (EC 1.4.1.14). Genes: TCE0_039f13352 (A0A6N4SM08)
  2 L-glutamate + NAD(+) = L-glutamine + 2-oxoglutarate + NADH + H(+) [RHEA:13753]
